Organism: Rattus norvegicus (translated from human by orthology)
Evidence: text mining, prediction, high-throughput screens or automatic expansion of pathway diagrams; not curated as such by hand

Text-mined or predicted regulation:
Transcription factors without a cited paper, each regulates transcription of [this gene product]: E2f4, Ets1, Fos [PAZAR, DoRothEA confidence D]; Gata1, Nfyb, Nrf1 [ENCODE-proximal]; Gata3, Tfap2c [JASPAR, PAZAR, DoRothEA confidence C]

Target: Zfp526
Identifier: A0A8I6ACH9